DTTP biosynthesis in Pigmentiphaga aceris

Class: Pyrimidine metabolism. Proteins placed by automatic annotation (unreviewed entries).

Member: thymidylate synthase (EC 2.1.1.45). Genes: thyA (FXN63_22575, A0A5C0B6P2)
  dUMP + (6R)-5,10-methylene-5,6,7,8-tetrahydrofolate = 7,8-dihydrofolate + dTMP [RHEA:12104]
